# Amino acid metabolism > biosynthesis > shikimate family > phenylalanine and tyrosine

Organism: Miscanthus sinensis
Source: MapMan bin assignment (PLAZA 5.0)

Amino acid metabolism > biosynthesis > shikimate family > phenylalanine and tyrosine > chorismate mutase (6):
Misin05G280700, Misin06G271800, Misin07G063000, Misin07G299000, Misin08G060300, Misin13G118100

Amino acid metabolism > biosynthesis > shikimate family > phenylalanine and tyrosine > prephenate aminotransferase (PPA-AT) (4):
Misin05G367400, Misin06G339400, Misin16G160700, Misin17G152600

Amino acid metabolism > biosynthesis > shikimate family > phenylalanine and tyrosine > arogenate dehydrogenase (ADH) (6):
- Misin18G159300
- Misin18G258700
- Misin18G259000
- Misin19G154300
- Misin19G228400
- Misin19G228700

Amino acid metabolism > biosynthesis > shikimate family > phenylalanine and tyrosine > arogenate dehydratase (ADT) (8):
- MisinT305600
- Misin01G390700
- Misin01G302500
- Misin03G276300
- Misin11G069500
- Misin04G298900
- Misin12G067900
- Misin02G291100

Identifier: 4.1.5.2
Parent bin: Amino acid metabolism > biosynthesis > shikimate family
Child terms with annotated genes: Amino acid metabolism > biosynthesis > shikimate family > phenylalanine and tyrosine > chorismate mutase (6); Amino acid metabolism > biosynthesis > shikimate family > phenylalanine and tyrosine > prephenate aminotransferase (PPA-AT) (4); Amino acid metabolism > biosynthesis > shikimate family > phenylalanine and tyrosine > arogenate dehydrogenase (ADH) (6); Amino acid metabolism > biosynthesis > shikimate family > phenylalanine and tyrosine > arogenate dehydratase (ADT) (8)
